Riboflavin biosynthesis in Chitinophaga caeni

Class: Cofactor biosynthesis. Proteins placed by automatic annotation (unreviewed entries).

Sub-pathway: 2-hydroxy-3-oxobutyl phosphate from D-ribulose 5-phosphate
Step 1 of 1: 3,4-dihydroxy-2-butanone-4-phosphate synthase (EC 4.1.99.12); GTP cyclohydrolase II (EC 3.5.4.25). Genes: ribBA (COR50_13485, A0A291QW66)
  D-ribulose 5-phosphate = (2S)-2-hydroxy-3-oxobutyl phosphate + formate + H(+) [RHEA:18457]
  GTP + 4 H2O = 2,5-diamino-6-hydroxy-4-(5-phosphoribosylamino)-pyrimidine + formate + 2 phosphate + 3 H(+) [RHEA:23704]

Sub-pathway: 5-amino-6-(D-ribitylamino)uracil from GTP
Step 2 of 4: diaminohydroxyphosphoribosylaminopyrimidine deaminase (EC 3.5.4.26); 5-amino-6-(5-phosphoribosylamino)uracil reductase (EC 1.1.1.193). Genes: ribD (COR50_11295, A0A291R116)
  2,5-diamino-6-hydroxy-4-(5-phosphoribosylamino)-pyrimidine + H2O + H(+) = 5-amino-6-(5-phospho-D-ribosylamino)uracil + NH4(+) [RHEA:21868]
  5-amino-6-(5-phospho-D-ribitylamino)uracil + NADP(+) = 5-amino-6-(5-phospho-D-ribosylamino)uracil + NADPH + H(+) [RHEA:17845]

Sub-pathway: riboflavin from 2-hydroxy-3-oxobutyl phosphate and 5-amino-6-(D-ribitylamino)uracil
Step 1 of 2: 6,7-dimethyl-8-ribityllumazine synthase (EC 2.5.1.78). Genes: ribH (COR50_16110, A0A291QXH1)
  (2S)-2-hydroxy-3-oxobutyl phosphate + 5-amino-6-(D-ribitylamino)uracil = 6,7-dimethyl-8-(1-D-ribityl)lumazine + phosphate + 2 H2O + H(+) [RHEA:26152]
